A KEGG organism pathway
Organism: Mycolicibacterium frederiksbergense (Prokaryotes > Bacteria > Actinomycetota > Mycolicibacterium)
Projected from a reference pathway through KEGG orthologs, so not all of it need apply to this organism.
Only part of this genome's gene assignments is listed here.

Reaction sequence 1:
1) Octanoyl-[acp] => [Lipoyl-carrier protein E2]-N6-octanoyl-L-lysine. Octanoyl-[acp] + Lipoyl-carrier protein E2 <=> [Lipoyl-carrier protein E2]-N6-octanoyl-L-lysine + Acyl-carrier protein (R12427, EC 2.3.1.181). Catalysed by lipoyl(octanoyl) transferase: lipB (EXE63_26685).
2) [Lipoyl-carrier protein E2]-N6-octanoyl-L-lysine => Enzyme N6-(dihydrolipoyl)lysine. [Lipoyl-carrier protein E2]-N6-octanoyl-L-lysine + [Fe-S] cluster scaffold protein carrying a [4Fe-4S]2+ cluster + 2 S-Adenosyl-L-methionine + 2 Reduced [2Fe-2S] ferredoxin + 8 H+ <=> Enzyme N6-(dihydrolipoyl)lysine + [Fe-S] cluster scaffold protein + 2 Hydrogen sulfide + 4 Fe2+ + 2 L-Methionine + 2 5'-Deoxyadenosine + 2 Oxidized [2Fe-2S] ferredoxin (R12423, EC 2.8.1.8). Catalysed by lipoyl synthase: lipA (EXE63_26680).
3) From the substrate of step 1: Octanoyl-[acp] => [Glycine cleavage system H]-N6-octanoyl-L-lysine. Octanoyl-[acp] + Glycine cleavage system H <=> [Glycine cleavage system H]-N6-octanoyl-L-lysine + Acyl-carrier protein (R12428, EC 2.3.1.181). Catalysed by lipoyl(octanoyl) transferase: lipB.
4) [Glycine cleavage system H]-N6-octanoyl-L-lysine => Dihydrolipoylprotein. [Glycine cleavage system H]-N6-octanoyl-L-lysine + [Fe-S] cluster scaffold protein carrying a [4Fe-4S]2+ cluster + 2 S-Adenosyl-L-methionine + 2 Reduced [2Fe-2S] ferredoxin + 8 H+ <=> Dihydrolipoylprotein + [Fe-S] cluster scaffold protein + 2 Hydrogen sulfide + 4 Fe2+ + 2 L-Methionine + 2 5'-Deoxyadenosine + 2 Oxidized [2Fe-2S] ferredoxin (R12424, EC 2.8.1.8). Catalysed by lipoyl synthase: lipA.

Reaction sequence 2:
1) Glycine + Lipoylprotein <=> [Protein]-S8-aminomethyldihydrolipoyllysine + CO2 (R03425, EC 1.4.4.2). Catalysed by glycine cleavage system P protein (glycine dehydrogenase): gcvP (EXE63_28235).
2) [Protein]-S8-aminomethyldihydrolipoyllysine + Tetrahydrofolate <=> Dihydrolipoylprotein + 5,10-Methylenetetrahydrofolate + Ammonia (R04125, EC 2.1.2.10). Catalysed by glycine cleavage system T protein (aminomethyltransferase): gcvT (EXE63_26720).
3) Dihydrolipoylprotein <=> Lipoylprotein. Dihydrolipoylprotein + NAD+ <=> Lipoylprotein + NADH + H+ (R03815, EC 1.8.1.4). Catalysed by dihydrolipoyl dehydrogenase: lpdA (EXE63_10925).
4) From the substrate of step 2: Glycine + Tetrahydrofolate => Ammonia + 5,10-Methylenetetrahydrofolate. Glycine + Tetrahydrofolate + NAD+ <=> 5,10-Methylenetetrahydrofolate + Ammonia + CO2 + NADH + H+ (R01221, EC 1.4.1.27). Catalysed by glycine cleavage system P protein (glycine dehydrogenase): gcvP; dihydrolipoyl dehydrogenase: lpdA; glycine cleavage system T protein (aminomethyltransferase): gcvT; glycine cleavage system H protein: gcvH (EXE63_28210).

Further reactions:
Pyruvate + Thiamin diphosphate => 2-(alpha-Hydroxyethyl)thiamine diphosphate. Pyruvate + Thiamin diphosphate <=> 2-(alpha-Hydroxyethyl)thiamine diphosphate + CO2 (R00014, EC 1.2.4.1). Catalysed by pyruvate dehydrogenase E1 component: aceE (EXE63_26480).
2-(alpha-Hydroxyethyl)thiamine diphosphate + Enzyme N6-(lipoyl)lysine <=> [Dihydrolipoyllysine-residue acetyltransferase] S-acetyldihydrolipoyllysine + Thiamin diphosphate (R03270, EC 1.2.4.1). Catalysed by pyruvate dehydrogenase E1 component: aceE.
Enzyme N6-(dihydrolipoyl)lysine <=> Enzyme N6-(lipoyl)lysine. Enzyme N6-(dihydrolipoyl)lysine + NAD+ <=> Enzyme N6-(lipoyl)lysine + NADH + H+ (R07618, EC 1.8.1.4). Catalysed by dihydrolipoyl dehydrogenase: lpdA.
Links Enzyme N6-(dihydrolipoyl)lysine + 2-Methylpropanoyl-CoA and [Dihydrolipoyllysine-residue (2-methylpropanoyl)transferase] S-(2-methylpropanoyl)dihydrolipoyllysine. 2-Methylpropanoyl-CoA + Enzyme N6-(dihydrolipoyl)lysine <=> CoA + [Dihydrolipoyllysine-residue (2-methylpropanoyl)transferase] S-(2-methylpropanoyl)dihydrolipoyllysine (R02662, EC 2.3.1.168). Catalysed by 2-oxoisovalerate dehydrogenase E2 component (dihydrolipoyl transacylase): EXE63_24780.
Links Enzyme N6-(dihydrolipoyl)lysine + (S)-2-Methylbutanoyl-CoA and [Dihydrolipoyllysine-residue (2-methylpropanoyl)transferase] S-(2-methylbutanoyl)dihydrolipoyllysine. (S)-2-Methylbutanoyl-CoA + Enzyme N6-(dihydrolipoyl)lysine <=> CoA + [Dihydrolipoyllysine-residue (2-methylpropanoyl)transferase] S-(2-methylbutanoyl)dihydrolipoyllysine (R03174, EC 2.3.1.168). Catalysed by 2-oxoisovalerate dehydrogenase E2 component (dihydrolipoyl transacylase): EXE63_24780.
Links Enzyme N6-(dihydrolipoyl)lysine + 3-Methylbutanoyl-CoA and [Dihydrolipoyllysine-residue (2-methylpropanoyl)transferase] S-(3-methylbutanoyl)dihydrolipoyllysine. 3-Methylbutanoyl-CoA + Enzyme N6-(dihydrolipoyl)lysine <=> CoA + [Dihydrolipoyllysine-residue (2-methylpropanoyl)transferase] S-(3-methylbutanoyl)dihydrolipoyllysine (R04097, EC 2.3.1.168). Catalysed by 2-oxoisovalerate dehydrogenase E2 component (dihydrolipoyl transacylase): EXE63_24780.
2-Oxoglutarate + Thiamin diphosphate => 3-Carboxy-1-hydroxypropyl-ThPP. 2-Oxoglutarate + Thiamin diphosphate <=> 3-Carboxy-1-hydroxypropyl-ThPP + CO2 (R00621, EC 1.2.4.2). Catalysed by multifunctional 2-oxoglutarate metabolism enzyme: EXE63_23215.
3-Carboxy-1-hydroxypropyl-ThPP + Enzyme N6-(lipoyl)lysine <=> [Dihydrolipoyllysine-residue succinyltransferase] S-succinyldihydrolipoyllysine + Thiamin diphosphate (R03316, EC 1.2.4.2). Catalysed by multifunctional 2-oxoglutarate metabolism enzyme: EXE63_23215.
Links Thiamin diphosphate + 3-Methyl-2-oxobutanoic acid and 2-Methyl-1-hydroxypropyl-ThPP. 3-Methyl-2-oxobutanoic acid + Thiamin diphosphate <=> 2-Methyl-1-hydroxypropyl-ThPP + CO2 (R07599, EC 1.2.4.4). Catalysed by 2-oxoisovalerate dehydrogenase E1 component subunit alpha: pdhA (EXE63_24770); 2-oxoisovalerate dehydrogenase E1 component: EXE63_20155.
Links 2-Methyl-1-hydroxypropyl-ThPP + Enzyme N6-(lipoyl)lysine and Thiamin diphosphate + [Dihydrolipoyllysine-residue (2-methylpropanoyl)transferase] S-(2-methylpropanoyl)dihydrolipoyllysine. 2-Methyl-1-hydroxypropyl-ThPP + Enzyme N6-(lipoyl)lysine <=> [Dihydrolipoyllysine-residue (2-methylpropanoyl)transferase] S-(2-methylpropanoyl)dihydrolipoyllysine + Thiamin diphosphate (R07600, EC 1.2.4.4). Catalysed by 2-oxoisovalerate dehydrogenase E1 component subunit alpha: pdhA; 2-oxoisovalerate dehydrogenase E1 component: EXE63_20155.
Links Thiamin diphosphate + 4-Methyl-2-oxopentanoate and 3-Methyl-1-hydroxybutyl-ThPP. 4-Methyl-2-oxopentanoate + Thiamin diphosphate <=> 3-Methyl-1-hydroxybutyl-ThPP + CO2 (R07601, EC 1.2.4.4). Catalysed by 2-oxoisovalerate dehydrogenase E1 component subunit alpha: pdhA; 2-oxoisovalerate dehydrogenase E1 component: EXE63_20155.
Links 3-Methyl-1-hydroxybutyl-ThPP + Enzyme N6-(lipoyl)lysine and Thiamin diphosphate + [Dihydrolipoyllysine-residue (2-methylpropanoyl)transferase] S-(3-methylbutanoyl)dihydrolipoyllysine. 3-Methyl-1-hydroxybutyl-ThPP + Enzyme N6-(lipoyl)lysine <=> [Dihydrolipoyllysine-residue (2-methylpropanoyl)transferase] S-(3-methylbutanoyl)dihydrolipoyllysine + Thiamin diphosphate (R07602, EC 1.2.4.4). Catalysed by 2-oxoisovalerate dehydrogenase E1 component subunit alpha: pdhA; 2-oxoisovalerate dehydrogenase E1 component: EXE63_20155.
Links Thiamin diphosphate + (S)-3-Methyl-2-oxopentanoic acid and 2-Methyl-1-hydroxybutyl-ThPP. (S)-3-Methyl-2-oxopentanoic acid + Thiamin diphosphate <=> 2-Methyl-1-hydroxybutyl-ThPP + CO2 (R07603, EC 1.2.4.4). Catalysed by 2-oxoisovalerate dehydrogenase E1 component subunit alpha: pdhA; 2-oxoisovalerate dehydrogenase E1 component: EXE63_20155.
Links 2-Methyl-1-hydroxybutyl-ThPP + Enzyme N6-(lipoyl)lysine and Thiamin diphosphate + [Dihydrolipoyllysine-residue (2-methylpropanoyl)transferase] S-(2-methylbutanoyl)dihydrolipoyllysine. 2-Methyl-1-hydroxybutyl-ThPP + Enzyme N6-(lipoyl)lysine <=> [Dihydrolipoyllysine-residue (2-methylpropanoyl)transferase] S-(2-methylbutanoyl)dihydrolipoyllysine + Thiamin diphosphate (R07604, EC 1.2.4.4). Catalysed by 2-oxoisovalerate dehydrogenase E1 component subunit alpha: pdhA; 2-oxoisovalerate dehydrogenase E1 component: EXE63_20155.
[Dihydrolipoyllysine-residue succinyltransferase] S-succinyldihydrolipoyllysine => Succinyl-CoA + Enzyme N6-(dihydrolipoyl)lysine. Succinyl-CoA + Enzyme N6-(dihydrolipoyl)lysine <=> CoA + [Dihydrolipoyllysine-residue succinyltransferase] S-succinyldihydrolipoyllysine (R02570, EC 2.3.1.61). Catalysed by multifunctional 2-oxoglutarate metabolism enzyme: EXE63_23215.

The pathway described above: Lipoic acid metabolism - Mycolicibacterium frederiksbergense
KEGG pathway mfre00785
Class: Metabolism > Metabolism of cofactors and vitamins

Modules complete in this genome:
Glycine cleavage system (M00621)
Lipoic acid biosynthesis, plants and bacteria, octanoyl-ACP => dihydrolipoyl-E2/H (M00881)
